MapMan bin: Protein modification > phosphorylation > STE protein kinase superfamily > protein kinase (MAPKK)
Species: Brassica rapa
Database: MapMan bin assignment (PLAZA 5.0)
Identifier: 18.4.2.1
Parent bin: Protein modification > phosphorylation > STE protein kinase superfamily

Genes assigned to this bin (14):
BraA03t13364Z, BraA07t30616Z, BraA08t32298Z, BraA03t13365Z, BraA01t03478Z, BraA03t14718Z, BraA03t10642Z, BraA01t00783Z, BraA10t43486Z, BraA05t22901Z, BraA02t06917Z, BraA05t20850Z, BraA09t38934Z, BraA04t17004Z
